Organism: Marchantia polymorpha
Source: MapMan bin assignment (MapMan store resource 538)

Genes assigned to this bin (2):
- mapoly0122s0019
- mapoly0103s0023

MapMan bin: RNA processing > RNA modification > tRNA maturation > tRNA methylation > tRNA guanine-methyltransferase (TRM1)
Identifier: 16.2.4.12.6
Parent bin: RNA processing > RNA modification > tRNA maturation > tRNA methylation
